Organism: Arsenicicoccus oral taxon 190 F0371, genome GCF_001189535.1 (Actinomycetota); 7 of 16 orthologous groups of one pathway present.

- RpoA, DNA-directed RNA polymerase, alpha subunit/40 kD subunit (COG0202): ADJ73_RS08160 (WP_050347867.1, 338 aa)
- RpoB, DNA-directed RNA polymerase, beta subunit/140 kD subunit (COG0085): ADJ73_RS07970 (WP_050347834.1, 1161 aa)
- RpoC, DNA-directed RNA polymerase, beta' subunit/160 kD subunit (COG0086): ADJ73_RS07975 (WP_050347835.1, 1294 aa)
- RpoD, DNA-directed RNA polymerase, sigma subunit (sigma70/sigma32) (COG0568): ADJ73_RS04735 (WP_050347321.1, 911 aa), ADJ73_RS10560 (WP_050349389.1, 573 aa)
- RpoE, DNA-directed RNA polymerase specialized sigma subunit, sigma24 family (COG1595): ADJ73_RS00235 (WP_253272620.1, 204 aa), ADJ73_RS02175 (WP_050346908.1, 165 aa), ADJ73_RS03510 (WP_253272655.1, 133 aa), ADJ73_RS04955 (WP_239266252.1, 140 aa), ADJ73_RS05275 (WP_050347380.1, 199 aa), ADJ73_RS06600 (WP_050347610.1, 170 aa), ADJ73_RS07435 (WP_082176818.1, 245 aa), ADJ73_RS08645 (WP_216593711.1, 204 aa), ADJ73_RS08910 (WP_082177142.1, 207 aa), ADJ73_RS12315 (WP_050349437.1, 271 aa), ADJ73_RS13310 (WP_082177002.1, 181 aa), ADJ73_RS13965 (WP_050348773.1, 366 aa)
- RpoZ, DNA-directed RNA polymerase, subunit K/omega (COG1758): ADJ73_RS11220 (WP_050348332.1, 87 aa)
- FliA, DNA-directed RNA polymerase specialized sigma subunit (COG1191): ADJ73_RS11700 (WP_050348406.1, 282 aa)
Not found in this genome: RpoE (COG3343), RpoEps (COG5503), RpoF (COG1460), RpoN (COG1508), RPB5 (COG2012), RPB7 (COG1095), RPB9 (COG1594), RPB11 (COG1761), RPC10 (COG1996)

Pathway or system: RNA polymerase.
